Protein biosynthesis > organelle machinery > mitochondrial ribosome biogenesis > mitochondrial tRNA import system
Physcomitrium patens, MapMan bin assignment (MapMan store resource 542)

Identifier: 17.6.1.5
Parent bin: Protein biosynthesis > organelle machinery > mitochondrial ribosome biogenesis
Child terms with annotated genes: Protein biosynthesis > organelle machinery > mitochondrial ribosome biogenesis > mitochondrial tRNA import system > import factor (TRIC) (2)

Protein biosynthesis > organelle machinery > mitochondrial ribosome biogenesis > mitochondrial tRNA import system > import factor (TRIC) (2):
- pp3c16_18310v3.1
- pp3c25_7060v3.1
